Organism: Trypanosoma theileri. Proteins placed by automatic annotation (unreviewed entries).

Sub-pathway: phosphatidylglycerol from CDP-diacylglycerol
Step 1 of 2: CDP-diacylglycerol--glycerol-3-phosphate 1-phosphatidyltransferase (EC 2.7.8.5). Genes: TM35_000371070 (A0A1X0NK44)
  a CDP-1,2-diacyl-sn-glycerol + sn-glycerol 3-phosphate = a 1,2-diacyl-sn-glycero-3-phospho-(1'-sn-glycero-3'-phosphate) + CMP + H(+) [RHEA:12593]

Pathway: phosphatidylglycerol biosynthesis (phospholipid metabolism) in Trypanosoma theileri.
